DNA replication - Mycolicibacterium doricum
KEGG pathway mdr03030
Organism: Mycolicibacterium doricum (Prokaryotes > Bacteria > Actinomycetota > Mycolicibacterium)
Genes are placed on KEGG's reference pathway by orthology. The organism may not use every step.
Class: Genetic Information Processing > Replication and repair

A complex network of interacting proteins and enzymes is required for DNA replication. Generally, DNA replication follows a multistep enzymatic pathway. At the DNA replication fork, a DNA helicase (DnaB or MCM complex) precedes the DNA synthetic machinery and unwinds the duplex parental DNA in cooperation with the SSB or RPA. On the leading strand, replication occurs continuously in a 5 to 3 direction, whereas on the lagging strand, DNA replication occurs discontinuously by synthesis and joining of short Okazaki fragments. In prokaryotes, the leading strand replication apparatus consists of a DNA polymerase (pol III core), a sliding clamp (beta), and a clamp loader (gamma delta complex). The DNA primase (DnaG) is needed to form RNA primers. Normally, during replication of the lagging-strand DNA template, an RNA primer is removed either by an RNase H or by the 5 to 3 exonuclease activity of DNA pol I, and the DNA ligase joins the Okazaki fragments. In eukaryotes, three DNA polymerases (alpha, delta, and epsilon) have been identified. DNA primase forms a permanent complex with DNA polymerase alpha. PCNA and RFC function as a clamp and a clamp loader. FEN 1 and RNase H1 remove the RNA from the Okazaki fragments and DNA ligase I joins the DNA.

## Genes
- MDOR_24020: hypothetical protein [K02342; EC 2.7.7.7]
- MDOR_34270: DNA polymerase III subunit epsilon [K02342; EC 2.7.7.7]
- dnaE1 (MDOR_22690): DNA-directed DNA polymerase [K02337; EC 2.7.7.7]
- MDOR_34370: hypothetical protein [K02343; EC 2.7.7.7]
- MDOR_33280: DNA polymerase III subunit delta' [K02341; EC 2.7.7.7]
- MDOR_25920: hypothetical protein [K02340; EC 2.7.7.7]
- dnaN (MDOR_38380): DNA polymerase III subunit beta [K02338; EC 2.7.7.7]
- dnaB (MDOR_37930): replicative DNA helicase [K02314; EC 5.6.2.3]
- dnaG (MDOR_25470): DNA primase [K02316; EC 2.7.7.101]
- MDOR_26540: single-stranded DNA-binding protein [K03111]
- ssb (MDOR_37960): single-stranded DNA-binding protein [K03111]
- rnhA (MDOR_30730): ribonuclease H [K03469; EC 3.1.26.4]
- MDOR_24430: bifunctional RNase H/acid phosphatase [K22316; EC 3.1.26.4, 3.1.3.73]
- rnhB (MDOR_13600): ribonuclease HII [K03470; EC 3.1.26.4]
- MDOR_22090: DNA polymerase I [K02335; EC 2.7.7.7]
- ligA (MDOR_12780): DNA ligase A [K01972; EC 6.5.1.2]
